Amino acids and related molecules in Allochromatium vinosum DSM 180
Subsystem of EMBL GEMs Allochromatium vinosum DSM 180, a genome-scale metabolic model of Allochromatium vinosum DSM 180. It holds 3 reactions and 2 genes.
The model file names no subsystems; reactions are grouped by the subsystem or pathway that their identifiers have in BiGG, VMH, KEGG or MetaCyc, so a group may be only a fragment of its pathway.

1. Histidinol phosphate transaminase, EC 2.6.1.9
   L-Glutamate + 3-(Imidazol-4-yl)-2-oxopropyl phosphate => 2-Oxoglutarate + H+ + L-Histidinol phosphate  (cytosol)
   Genes: WP_012971277.1

2. L methionine S oxide reductase  trdrd, EC 1.8.4.13, 1.8.4.14
   Reduced thioredoxin + L Methionine S oxide => H2O + L-Methionine + Oxidized thioredoxin  (cytosol)
   Genes: WP_012971154.1

3. L methionine S oxide reductase  H2O2
   Hydrogen peroxide + L-Methionine => H2O + L Methionine S oxide  (cytosol)
   Genes: WP_012971154.1

Genes: WP_012971277.1, WP_012971154.1